S100A9
Organism: Callithrix jacchus

Receptors in cell-cell communication lists:
- AGER: listed by ConnectomeDB2025; inferred from the human pair; PMID 28504650
- ALCAM: listed by ConnectomeDB2025; inferred from the human pair; PMID 27151304
- BSG: listed by ConnectomeDB2025; inferred from the human pair; PMID 27388991
- CD14: listed by ConnectomeDB2025; inferred from the human pair; PMID 27228163
- CD33: listed by ConnectomeDB2025; inferred from the human pair; PMID 24216507
- CD36: listed by ConnectomeDB2025; inferred from the human pair; PMID 11141076
- CD68: listed by ConnectomeDB2025; inferred from the human pair; PMID 27312849
- CD69: listed by ConnectomeDB2025; inferred from the human pair; PMID 26296369
- MCAM: listed by ConnectomeDB2025; inferred from the human pair; PMID 27151304
- TLR4: listed by ConnectomeDB2025; inferred from the human pair; PMID 17767165, 28137827